Pathway: Two-component system - Mycobacterium intracellulare MOTT-02
KEGG pathway mit02020
Organism: Mycobacterium intracellulare MOTT-02 (Prokaryotes > Bacteria > Actinomycetota > Mycobacterium)
Projected from a reference pathway through KEGG orthologs, so not all of it need apply to this organism.
Class: Environmental Information Processing > Signal transduction

## Interactions and regulation (reference wiring, genes placed by orthology)
- Key: -> activation, -| inhibition, => induced expression, =| repressed expression, --- binding, -+- dissociation, ..> indirect effect, -/- lost interaction, ... state change.
- OCO_07270 [narL] => OCO_12140 [narG]; OCO_12150 [narH]; OCO_12160 [narJ]; OCO_12170 [narI]
- Orthophosphate is linked to OCO_45530 [senX3] (relation type not given)
- OCO_45530 [senX3] -> OCO_45520 [regX3] (phosphorylation)
- OCO_45520 [regX3] => OCO_06670 [pstS] group (OCO_06670 [pstS], OCO_09180 [pstS], OCO_09200 [pstS], OCO_40980 [pstS], OCO_41000 [pstS], OCO_41010 [pstS]); OCO_45530 [senX3]
- Potassium cation -> OCO_10570 [kdpD]
- OCO_10570 [kdpD] -> OCO_10560 [kdpE] (phosphorylation)
- OCO_10560 [kdpE] => OCO_10600 [kdpA]; OCO_10590 [kdpB]; OCO_10580 [kdpC]
- OCO_09650 [mprB] -> OCO_09640 [mprA] (phosphorylation)
- OCO_09640 [mprA] => OCO_09670 [pepD]
- Oxygen is linked to OCO_08940 [prrB]/OCO_01550 [prrB] (relation type not given)
- OCO_08940 [prrB]/OCO_01550 [prrB] -> OCO_08950 [prrA] (phosphorylation)
- OCO_10620 [trcS] -> OCO_10630 [trcR] (phosphorylation)
- OCO_40670 [mtrB] -> OCO_40680 [mtrA] (phosphorylation)
- OCO_40680 [mtrA] => OCO_00010 [dnaA]
- OCO_36130 [glnD] -> OCO_36140 [glnB]

## Genes
- OCO_45530: senX3 [K07768; EC 2.7.13.3]
- OCO_45520: DNA-binding response regulator [K07776]
- OCO_06670: phoS2_1 [K02040]
- OCO_09180: phosphate ABC transporter, phosphate-binding protein PstS [K02040]
- OCO_09200: phosphate ABC transporter, phosphate-binding protein PstS [K02040]
- OCO_40980: phosphate ABC transporter, phosphate-binding protein PstS [K02040]
- OCO_41000: periplasmic phosphate-binding lipoprotein pstS1 [K02040]
- OCO_41010: periplasmic phosphate-binding lipoprotein pstS1 [K02040]
- OCO_12750: hypothetical protein [K04771; EC 3.4.21.107]
- OCO_10570: sensor protein KdpD [K07646; EC 2.7.13.3]
- OCO_10560: KDP operon transcriptional regulatory protein KdpE [K07667]
- OCO_10600: potassium-transporting ATPase subunit A [K01546]
- OCO_10590: potassium-transporting ATPase subunit B [K01547; EC 7.2.2.6]
- OCO_10580: hypothetical protein [K01548]
- OCO_31780: hypothetical protein [K02259; EC 1.17.99.9]
- OCO_09650: hypothetical protein [K07653; EC 2.7.13.3]
- OCO_09640: two component response transcriptional regulatory protein MprA [K07669]
- OCO_09670: hypothetical protein [K08372; EC 3.4.21.-]
- OCO_40670: hypothetical protein [K07654; EC 2.7.13.3]
- OCO_40680: DNA-binding response regulator [K07670]
- OCO_00010: chromosomal replication initiation protein [K02313]
- OCO_08940: sensor-type histidine kinase PrrB [K07655; EC 2.7.13.3]
- OCO_01550: hypothetical protein [K07655; EC 2.7.13.3]
- OCO_08950: two component response transcriptional regulatory protein prra [K07671]
- OCO_10620: two component sensor histidine kinase trcs protein [K07656; EC 2.7.13.3]
- OCO_10630: hypothetical protein [K07672]
- OCO_07050: lpqR [K08641; EC 3.4.13.22]
- OCO_38090: hpcH/HpaI aldolase/citrate lyase family protein, putative [K01644; EC 4.1.3.34]
- OCO_25540: citrate lyase beta chain citrase beta chain family protein [K01644; EC 4.1.3.34]
- OCO_02960: malyl-CoA lyase [K01644; EC 4.1.3.34]
- OCO_17430: hypothetical protein [K01644; EC 4.1.3.34]
- OCO_12900: hypothetical protein [K00027; EC 1.1.1.38]
- OCO_19840: malate dehydrogenase [K00027; EC 1.1.1.38]
- OCO_07270: narL_1 [K07684]
- OCO_12140: nitrate reductase, alpha subunit [K00370; EC 1.7.5.1, 1.7.99.-]
- OCO_12150: narH [K00371; EC 1.7.5.1, 1.7.99.-]
- OCO_12170: respiratory nitrate reductase, gamma subunit [K00374; EC 1.7.5.1, 1.7.99.-]
- OCO_12160: narJ [K00373]
- OCO_04170: conjugative transfer protein TrbB [K02283; EC 7.4.2.8]
- OCO_04180: hypothetical protein [K12510]
- OCO_36130: PII uridylyl-transferase [K00990; EC 2.7.7.59]
- OCO_36140: nitrogen regulatory protein P-II [K04751]
- OCO_22110: glutamine synthetase, type I [K01915; EC 6.3.1.2]
- OCO_22170: glutamine synthetase, type I [K01915; EC 6.3.1.2]
- OCO_26590: glutamine synthetase catalytic domain protein [K01915; EC 6.3.1.2]
- OCO_35470: glutamine synthetase catalytic domain protein [K01915; EC 6.3.1.2]
- OCO_09450: acetyl-CoA acetyltransferase [K00626; EC 2.3.1.9]
- OCO_05130: acetyl-CoA acetyltransferase [K00626; EC 2.3.1.9]
- OCO_05250: acetyl-CoA acetyltransferase [K00626; EC 2.3.1.9]
- OCO_05460: acetyl-CoA acetyltransferase [K00626; EC 2.3.1.9]
- OCO_08450: acetyl-CoA acetyltransferase [K00626; EC 2.3.1.9]
- OCO_11030: acetyl-CoA acetyltransferase [K00626; EC 2.3.1.9]
- OCO_13370: thiolase [K00626; EC 2.3.1.9]
- OCO_09070: acetyl-CoA acetyltransferase [K00626; EC 2.3.1.9]
- OCO_16070: acetyl-CoA acetyltransferase [K00626; EC 2.3.1.9]
- OCO_16350: acetyl-CoA acetyltransferase [K00626; EC 2.3.1.9]
- OCO_22970: acetyl-CoA acetyltransferase [K00626; EC 2.3.1.9]
- OCO_26810: acetyl-CoA acetyltransferase [K00626; EC 2.3.1.9]
- OCO_37660: beta-ketoadipyl CoA thiolase [K00626; EC 2.3.1.9]
- OCO_48250: acetyl-CoA acetyltransferase [K00626; EC 2.3.1.9]
- OCO_16620: putative thiolase [K00626; EC 2.3.1.9]
- OCO_28360: nonspecific lipid-transfer protein [K00626; EC 2.3.1.9]
- OCO_13530: lipid-transfer protein [K00626; EC 2.3.1.9]
- OCO_29880: CheB methylesterase [K03412; EC 3.1.1.61, 3.5.1.44]
- OCO_02280: crp/FNR family transcriptional regulator [K10914]
- OCO_00960: transcriptional regulator, Crp/Fnr family protein [K10914]
- OCO_03980: regulatory protein [K10914]
- OCO_30050: cytochrome D ubiquinol oxidase subunit 1 [K00425; EC 7.1.1.7]
- OCO_30060: cytochrome D ubiquinol oxidase, subunit II [K00426; EC 7.1.1.7]
- OCO_21920: ptpA [K25307; EC 3.1.3.48]
- OCO_02830: hypothetical protein [K01179; EC 3.2.1.4]
